A KEGG organism pathway
Organism: Kluyveromyces lactis (Eukaryotes > Fungi > Ascomycetes > Saccharomycetes)
Genes are placed on KEGG's reference pathway by orthology. The organism may not use every step.

Reactions:
L-Tyrosine <=> 3-(4-Hydroxyphenyl)pyruvate. L-Tyrosine + 2-Oxoglutarate <=> 3-(4-Hydroxyphenyl)pyruvate + L-Glutamate (R00734, EC 2.6.1.1, 2.6.1.5, 2.6.1.57, 2.6.1.9). Catalysed by histidinol-phosphate aminotransferase: KLLA0_F03509g; aromatic amino acid aminotransferase I / 2-aminoadipate transaminase: KLLA0_F10021g, KLLA0_A04906g; aromatic amino acid aminotransferase II: KLLA0_D11110g; aspartate aminotransferase, cytoplasmic: KLLA0_F17754g; aspartate aminotransferase, mitochondrial: KLLA0_F13640g.
Tyramine => 4-Hydroxyphenylacetaldehyde. Tyramine + H2O + Oxygen <=> 4-Hydroxyphenylacetaldehyde + Ammonia + Hydrogen peroxide (R02382, EC 1.4.3.21). Catalysed by primary-amine oxidase: KLLA0_E18371g.
3-Fumarylpyruvate => Pyruvate + Fumarate. 3-Fumarylpyruvate + H2O <=> Fumarate + Pyruvate (R01085, EC 3.7.1.5). Catalysed by acylpyruvate hydrolase: KLLA0_D08052g.
L-Tyrosine <=> 3-(4-Hydroxyphenyl)pyruvate. L-Tyrosine + Pyruvate <=> 3-(4-Hydroxyphenyl)pyruvate + L-Alanine (R09254, EC 2.6.1.58). Catalysed by aromatic amino acid aminotransferase II: KLLA0_D11110g.
Succinate semialdehyde => Succinate. Succinate semialdehyde + NAD+ + H2O <=> Succinate + NADH + H+ (R00713, EC 1.2.1.16). Catalysed by succinate-semialdehyde dehydrogenase / glutarate-semialdehyde dehydrogenase: KLLA0_E17491g, KLLA0_F12628g.
Succinate semialdehyde => Succinate. Succinate semialdehyde + NADP+ + H2O <=> Succinate + NADPH + H+ (R00714, EC 1.2.1.16, 1.2.1.79). Catalysed by succinate-semialdehyde dehydrogenase / glutarate-semialdehyde dehydrogenase: KLLA0_E17491g, KLLA0_F12628g.
Dopamine => 3,4-Dihydroxyphenylacetaldehyde. Dopamine + H2O + Oxygen <=> 3,4-Dihydroxyphenylacetaldehyde + Ammonia + Hydrogen peroxide (R04300, EC 1.4.3.21). Catalysed by primary-amine oxidase: KLLA0_E18371g.
3,4-Dihydroxyphenylethyleneglycol <=> 3,4-Dihydroxymandelaldehyde. 3,4-Dihydroxyphenylethyleneglycol + NAD+ <=> 3,4-Dihydroxymandelaldehyde + NADH + H+ (R04880, EC 1.1.1.1). Catalysed by S-(hydroxymethyl)glutathione dehydrogenase / alcohol dehydrogenase: KLLA0_D12342g; alcohol dehydrogenase, propanol-preferring: KLLA0_F18260g, KLLA0_B09064g, KLLA0_F21010g, KLLA0_F13530g; alcohol dehydrogenase: KLLA0_C19382g.

This pathway is Tyrosine metabolism - Kluyveromyces lactis.
KEGG pathway kla00350
Class: Metabolism > Amino acid metabolism
